Organism: Arachnia propionica. Proteins placed by automatic annotation (unreviewed entries).

Sub-pathway: glycine from L-threonine
Step 1 of 2: L-threonine 3-dehydrogenase (EC 1.1.1.103). Genes: tdh (NCTC12967_00940, A0A3S4VIA9)
  L-threonine + NAD(+) = (2S)-2-amino-3-oxobutanoate + NADH + H(+) [RHEA:13161]
Step 2 of 2: glycine C-acetyltransferase (EC 2.3.1.29). Genes: kbl (NCTC12967_00939, A0A3S4XXT3)
  glycine + acetyl-CoA = (2S)-2-amino-3-oxobutanoate + CoA [RHEA:20736]

Pathway: L-threonine degradation via oxydo-reductase pathway (amino-acid degradation) in Arachnia propionica.
